Pyruvate metabolism in Methanoregula formicica SMSP
Subsystem of KBase model GCF_000327485.1, a genome-scale metabolic model of Methanoregula formicica SMSP. It holds 6 reactions and 8 genes.
The model file names no subsystems; reactions are grouped by the subsystem or pathway that their identifiers have in BiGG, VMH, KEGG or MetaCyc, so a group may be only a fragment of its pathway.

- H2O + Acetylphosphate → Phosphate + Acetate + H+ in the cytosol. Acetyl phosphate phosphohydrolase (EC 3.6.1.7), encoded by METFOR_RS12185 and METFOR_RS04915.
- NADP + L-Malate → NADPH + CO2 + Pyruvate in the cytosol. (S)-Malate:NADP+ oxidoreductase(oxaloacetate-decarboxylating) (EC 1.1.1.40), encoded by METFOR_RS14125 and METFOR_RS08195.
- H2O + ATP + Pyruvate → Phosphate + AMP + Phosphoenolpyruvate + 3 H+ in the cytosol. ATP:pyruvate,water phosphotransferase (EC 2.7.9.2), encoded by METFOR_RS06090 and ppsA [METFOR_RS02965].
- Phosphate + Oxaloacetate + H+ ⇌ H2O + CO2 + Phosphoenolpyruvate in the cytosol. phosphate:oxaloacetate carboxy-lyase (adding phosphate;phosphoenolpyruvate-forming) (EC 4.1.1.31), encoded by ppcA [METFOR_RS05025].
- H2O + (R)-S-Lactoylglutathione → GSH + H+ + D-Lactate in the cytosol. (R)-S-Lactoylglutathione hydrolase (EC 3.1.2.6), encoded by METFOR_RS00665.
- FAD + H+ + L-Malate → Oxaloacetate + FADH2 in the cytosol. (S)-Malate:(acceptor) oxidoreductase (EC 1.1.5.4), no gene assigned.